Hspa5
Organism: Mus musculus (translated from human by orthology)
Identifier: P20029
Protein name: Endoplasmic reticulum chaperone BiP

Regulation collected from pathway and interaction resources:
Hspa5 (Endoplasmic reticulum chaperone BiP) acts on Hspa5 [HINT, NetPath, PhosphoSite, iPTMnet; PMID 20072699, 21526763, 26655470, 27144892, 29084938, 29323281, 34941000, 15640154, 16196101, 8509403]
Eif2ak3 acts on Hspa5 [BioGRID, HINT, HPRD, PhosphoPoint, SPIKE; PMID 11907036, 28534368, 37482689, 27238082, 17145710]
Sil1 (Nucleotide exchange factor SIL1) activates Hspa5 [BioGRID, HINT, HPRD, IntAct, Lit-BM-17, SIGNOR; PMID 25877869, 12356756, 24473200, 29323281, 33961781]
Ern1 (Serine/threonine-protein kinase/endoribonuclease IRE1) acts on Hspa5 [BioGRID, HINT, HPRD, IntAct, PhosphoPoint, SPIKE; PMID 37107185, 12637535, 26551274, 27238082]
Prnp (Major prion protein) inhibits Hspa5 [BioGRID, HPRD, KEGG, SPIKE; PMID 10970892, 15146195, 16713569]
Ikbkb acts on Hspa5 [PhosphoPoint, SPIKE; PMID 14743216, 17145710]
Map3k1 acts on Hspa5 [PhosphoPoint, SPIKE; PMID 14743216, 17145710]
Map3k14 (Mitogen-activated protein kinase kinase kinase 14) acts on Hspa5 [PhosphoPoint, SPIKE; PMID 14743216, 17145710]
Map3k3 (Mitogen-activated protein kinase kinase kinase 3) acts on Hspa5 [PhosphoPoint, SPIKE; PMID 14743216, 17145710]
Map3k7 (Mitogen-activated protein kinase kinase kinase 7) acts on Hspa5 [PhosphoPoint, SPIKE; PMID 14743216, 17145710]
Ripk3 (Receptor-interacting serine/threonine-protein kinase 3) acts on Hspa5 [PhosphoPoint, SPIKE; PMID 14743216, 17145710]
Tbk1 (Serine/threonine-protein kinase TBK1) acts on Hspa5 [PhosphoPoint, SPIKE; PMID 14743216, 17145710]
Ate1 (Arginyl-tRNA--protein transferase 1) inhibits Hspa5 [SIGNOR; PMID 29295953]
Atr acts on Hspa5 [SPIKE; PMID 17478428]
Dnajb9 (DnaJ homolog subfamily B member 9) activates Hspa5 [SIGNOR; PMID 12356756]
E2f1 (Transcription factor E2F1) inhibits Hspa5 [SPIKE, Wang; PMID 18840615]
Herpud1 (Homocysteine-responsive endoplasmic reticulum-resident ubiquitin-like domain member 1 protein) activates Hspa5 [SIGNOR; PMID 29295953]
Map3k8 (Mitogen-activated protein kinase kinase kinase 8) acts on Hspa5 [PhosphoPoint, SPIKE; PMID 17145710]
Myc (Myc proto-oncogene protein) activates Hspa5 [SPIKE; PMID 17093053]
Sec63 (Translocation protein SEC63 homolog) activates Hspa5 [CA1, Cui2007, Wang; PMID 10400622]
Signalling regulators without a cited paper, each acts on Hspa5: Atm [SPIKE]; Cdnf [Guide2Pharma]
Signalling regulators without a cited paper, each inhibits Hspa5: Gss, Igfals, Pdcd1, Snca, Sod1, Spata2 [KEGG]; Map2k1 [Wang]
Signalling regulators without a cited paper, each activates Hspa5: Gtf2i, Myb, Nfya [Wang]
Atf6 (Cyclic AMP-dependent transcription factor ATF-6 alpha) induces transcription of Hspa5 [ARACNe-GTEx, DoRothEA-A, ExTRI, GOA, KEGG, KEGG-MEDICUS, NTNU.Curated, RegNetwork, SIGNOR, TFactS, TRED, TRRUST, DoRothEA confidence A; PMID 10564271, 10856300, 10866666, 11256944, 12076252, 12713871, 14973138, 15899857, 16452489, 17117415, 17241871, 17522056, 19622751, 19667116, 20165829, 20801537, 22189555]
Atf4 (Cyclic AMP-dependent transcription factor ATF-4) activates (majority of sources) or inhibits Hspa5 [ExTRI, GEREDB, GOA, Pavlidis2021, SIGNOR, TRRUST, DoRothEA confidence D; PMID 12871976, 16205636, 16788740, 18815184, 19564919, 22802018, 25681212]
Yy1 (Transcriptional repressor protein YY1) induces transcription of Hspa5 [DoRothEA-A, ExTRI, HTRI, HTRIdb, NTNU.Curated, SIGNOR, TFactS, TRRUST, DoRothEA confidence A; PMID 15760841, 15899857, 16452489, 8972185]
Atf6b induces transcription of Hspa5 [ExTRI, GEREDB, GOA, SIGNOR; PMID 11256944, 14973138, 17522056]
Gtf2i (General transcription factor II-I) induces transcription of Hspa5 [ExTRI, SIGNOR, TRRUST, DoRothEA confidence D; PMID 15664986, 19097122, 21503958]
Ar (Androgen receptor) induces transcription of Hspa5 [GEREDB, HTRIdb; PMID 21125667, 20610535]
Atf1 (Cyclic AMP-dependent transcription factor ATF-1) induces transcription of Hspa5 [ExTRI, NTNU.Curated, RegNetwork, TRED, DoRothEA confidence D; PMID 12871976]
Atf2 (Cyclic AMP-dependent transcription factor ATF-2) induces transcription of Hspa5 [ExTRI, NTNU.Curated; PMID 9422727]
Brca1 (Breast cancer type 1 susceptibility protein homolog) represses transcription of Hspa5 [SIGNOR, TRRUST; PMID 18776923]
Creb1 (Cyclic AMP-responsive element-binding protein 1) induces transcription of Hspa5 [ExTRI, NTNU.Curated, Pavlidis2021; PMID 12871976]
Creb3l4 (Cyclic AMP-responsive element-binding protein 3-like protein 4) induces transcription of Hspa5 [GOA; PMID 16236796]
Ctcf (Transcriptional repressor CTCF) induces transcription of Hspa5 [DoRothEA-A, ORegAnno, PAZAR, DoRothEA confidence A; PMID 22951020]
E2f1 (Transcription factor E2F1) represses transcription of Hspa5 [DoRothEA-A, ExTRI, HTRI, HTRIdb, NTNU.Curated, SIGNOR, TFactS, TRRUST, DoRothEA confidence A; PMID 18840615]
Esr1 (Estrogen receptor) regulates transcription of Hspa5 [HTRIdb; PMID 18414489]
Foxo1 (Forkhead box protein O1) induces transcription of Hspa5 [ExTRI, GEREDB, NTNU.Curated; PMID 20501674]
Gata4 (Transcription factor GATA-4) induces transcription of Hspa5 [ExTRI, NTNU.Curated, TFactS; PMID 16452489]
Hdac1 (Histone deacetylase 1) represses transcription of Hspa5 [SIGNOR, TRRUST; PMID 19417144]
Hdac9 represses transcription of Hspa5 [TRRUST; PMID 19417144]
Nfya (Nuclear transcription factor Y subunit alpha) induces transcription of Hspa5 [ENCODE-proximal, ExTRI, TRRUST, DoRothEA confidence D; PMID 22530004]
Phosphorylation at Thr230 by Hspa5 [PhosphoSite]
Phosphorylation at Thr649 by Mapk14 [PhosphoSite]
Binding partners, no direction known: A2m [HINT, HPRD; PMID 12194978, 17174955]; Ace2 [BioGRID, HINT, IntAct; PMID 34615619, 33965375]; Akt1 [BioGRID, Lit-BM-17; PMID 32164484, 16027165, 21445305]; Apc [SPIKE; PMID 20936779]; App [HINT, IntAct; PMID 33961781, 32814053]; Bcar1 [HPRD, SPIKE; PMID 16169070]; Cftr [HINT, SPIKE; PMID 17110338, 22038833, 26618866, 29924966, 17145710]; Ddx24 [HPRD, SPIKE; PMID 16169070]; Dmkn [IntAct, Lit-BM-17; PMID 22735594]; Dnajb1 [Cui2007, HINT, Wang; PMID 26496610, 35271311]; Dnajb11 [BioGRID, HINT, IntAct; PMID 21217698, 18923428, 20335166, 26085089, 33961781]; Dnajc1 [HINT, HPRD; PMID 10777498, 26085089]; Dnajc10 [BioGRID, HPRD; PMID 12411443]; Dpysl5 [HPRD, SPIKE; PMID 16169070]; Erp29 [HPRD, SPIKE; PMID 9492298, 16713569]; Grb2 [HINT, IntAct, Lit-BM-17, SPIKE; PMID 12577067, 20936779, 19380743]; H2-D1 [BioGRID, HPRD; PMID 7957306]; H2-D1 [BioGRID, HPRD; PMID 7957306]; H2-D1 [BioGRID, HPRD; PMID 7957306]; H2-D1 [BioGRID, HPRD; PMID 7957306]; H2-D1 [BioGRID, HPRD; PMID 7957306]; H2-Q10 [BioGRID, HPRD; PMID 7957306]; H2-Q7 [BioGRID, HPRD; PMID 7957306]; H2-T5 [BioGRID, HPRD; PMID 7957306]; Hspbp1 [HINT, HPRD; PMID 19659607, 24473200]; Hyou1 [HINT, IntAct; PMID 26496610, 33961781, 30021884]; Ighm [HPRD, SPIKE; PMID 3122216, 16713569]; Ldlr [BioGRID, HPRD; PMID 10906332, 16257961]; Mtnr1a [HPRD, SPIKE; PMID 17215244, 17145710]; Mtnr1b [HINT, HPRD, SPIKE; PMID 17215244, 26514267, 17145710]
Binding partners, no direction known: Ndrg1 [HPRD, SPIKE; PMID 17220478, 17145710]; Pawr [HPRD, SPIKE; PMID 19632185]; Psme3 [HPRD, SPIKE; PMID 16169070, 16713569]; Sec61a1 [BioGRID, Lit-BM-17; PMID 22796945, 26085089]; Snw1 [HINT, IntAct; PMID 12840015, 20467437, 32814053]; Srebf2 [SPIKE; PMID 20936779]; Stmn1 [HINT, HPRD, SPIKE; PMID 10197448, 26496610, 7724523, 16713569]; Tg [BioGRID, HINT, HPRD; PMID 10049727, 11294872]; Traf6 [NetPath, SPIKE; PMID 16196101, 14743216, 17145710]; Tshr [BioGRID, HINT, HPRD, NetPath; PMID 12383251, 33961781]; Ubqln4 [HINT, Lit-BM-17; PMID 11162551, 26496610]; Ywhab [DOMINO, HPRD, SPIKE; PMID 15324660]